Threonine biosynthesis in Methanonatronarchaeum sp. AMET-Sl

Genome GCF_029854155.1 (Euryarchaeota); 2 of 3 orthologous groups present.

- ThrB, Homoserine kinase (COG0083; EC 2.7.1.39): QEN48_RS00915 (WP_280109111.1, 297 aa)
- ThrC, Threonine synthase (COG0498; EC 4.2.3.1): QEN48_RS00785 (WP_280108518.1, 401 aa), QEN48_RS03455 (WP_280109008.1, 398 aa)
Not found in this genome: SrkA (COG2334)
